Myo-inositol biosynthesis in Rhizopus stolonifer

Class: Polyol metabolism. Proteins placed by automatic annotation (unreviewed entries).

Sub-pathway: myo-inositol from D-glucose 6-phosphate
Step 1 of 2: inositol-3-phosphate synthase (EC 5.5.1.4). Genes: INO1 (CU098_010649, A0A367KKE5)
  D-glucose 6-phosphate = 1D-myo-inositol 3-phosphate [RHEA:10716]
Step 2 of 2: inositol-phosphate phosphatase (EC 3.1.3.25). Genes: CU098_012330 (A0A367KMQ1), CU098_013650 (A0A367KVX8)
  a myo-inositol phosphate + H2O = myo-inositol + phosphate [RHEA:24056]
